Organism: Agromyces protaetiae. Proteins placed by automatic annotation (unreviewed entries).

Sub-pathway: NH(3) and pyruvate from L-alanine
Step 1 of 1: alanine dehydrogenase (EC 1.4.1.1). Genes: ald (ET445_08300, A0A4P6FCG5)
  L-alanine + NAD(+) + H2O = pyruvate + NH4(+) + NADH + H(+) [RHEA:18405]

Pathway: L-alanine degradation via dehydrogenase pathway (amino-acid degradation) in Agromyces protaetiae.
